Organism: Daucus carota
Source: MapMan bin assignment (PLAZA 5.0)

Genes assigned to this bin (1):
- DCAR_024676

MapMan bin: Protein modification > lipidation > glycophosphatidylinositol (GPI) anchor addition > GPI pre-assembly > GPI N-acetylglucosamine transferase complex > component PIG-Y
Identifier: 18.3.4.1.1.6
Parent bin: Protein modification > lipidation > glycophosphatidylinositol (GPI) anchor addition > GPI pre-assembly > GPI N-acetylglucosamine transferase complex
